A KEGG organism pathway
Organism: Paracoccus alcaliphilus (Prokaryotes > Bacteria > Alphaproteobacteria > Paracoccus)
The steps and any description are KEGG's general ones. This genome's genes are matched to them by orthology.

## Reaction sequence 1 (genes listed for only part of it)
Step 1: GTP => 2,5-Diamino-6-(5-phospho-D-ribosylamino)pyrimidin-4(3H)-one. GTP + 4 H2O <=> Formate + 2,5-Diamino-6-(5-phospho-D-ribosylamino)pyrimidin-4(3H)-one + 2 Orthophosphate (R00425, EC 3.5.4.25). Catalysed by GTP cyclohydrolase II: ribA (JHW40_04560); 3,4-dihydroxy 2-butanone 4-phosphate synthase / GTP cyclohydrolase II: ribB (JHW40_17260).
Step 2: 2,5-Diamino-6-(5-phospho-D-ribosylamino)pyrimidin-4(3H)-one => 5-Amino-6-(5'-phosphoribosylamino)uracil. 2,5-Diamino-6-(5-phospho-D-ribosylamino)pyrimidin-4(3H)-one + H2O <=> 5-Amino-6-(5'-phosphoribosylamino)uracil + Ammonia (R03459, EC 3.5.4.26). Catalysed by diaminohydroxyphosphoribosylaminopyrimidine deaminase / 5-amino-6-(5-phosphoribosylamino)uracil reductase: ribD (JHW40_17285).
Step 3: 5-Amino-6-(5'-phosphoribosylamino)uracil => 5-Amino-6-(5'-phospho-D-ribitylamino)uracil. 5-Amino-6-(5'-phospho-D-ribitylamino)uracil + NADP+ <=> 5-Amino-6-(5'-phosphoribosylamino)uracil + NADPH + H+ (R03458, EC 1.1.1.193). Catalysed by diaminohydroxyphosphoribosylaminopyrimidine deaminase / 5-amino-6-(5-phosphoribosylamino)uracil reductase: ribD.
Step 4: 5-Amino-6-(5'-phospho-D-ribitylamino)uracil => 5-Amino-6-(1-D-ribitylamino)uracil. Reaction R07280. No gene is listed for this step.
Step 5: New starting compound: D-Ribulose 5-phosphate => L-3,4-Dihydroxybutan-2-one 4-phosphate. D-Ribulose 5-phosphate <=> L-3,4-Dihydroxybutan-2-one 4-phosphate + Formate (R07281, EC 4.1.99.12). Catalysed by 3,4-dihydroxy 2-butanone 4-phosphate synthase / GTP cyclohydrolase II: ribB.
Step 6: 5-Amino-6-(1-D-ribitylamino)uracil + L-3,4-Dihydroxybutan-2-one 4-phosphate => 6,7-Dimethyl-8-(D-ribityl)lumazine. 5-Amino-6-(1-D-ribitylamino)uracil + L-3,4-Dihydroxybutan-2-one 4-phosphate <=> 6,7-Dimethyl-8-(D-ribityl)lumazine + 2 H2O + Orthophosphate (R04457, EC 2.5.1.78). Catalysed by 6,7-dimethyl-8-ribityllumazine synthase: JHW40_15155, JHW40_17255.
Step 7: 6,7-Dimethyl-8-(D-ribityl)lumazine => Riboflavin. 2 6,7-Dimethyl-8-(D-ribityl)lumazine <=> Riboflavin + 5-Amino-6-(1-D-ribitylamino)uracil (R00066, EC 2.5.1.9). Catalysed by riboflavin synthase: JHW40_17265.
Step 8: Riboflavin => FMN. ATP + Riboflavin <=> ADP + FMN (R00549, EC 2.7.1.26). Catalysed by riboflavin kinase / FMN adenylyltransferase: JHW40_10855.
Step 9: FMN => FAD. ATP + FMN <=> Diphosphate + FAD (R00161, EC 2.7.7.2). Catalysed by riboflavin kinase / FMN adenylyltransferase: JHW40_10855.

## Further reactions
- Reduced FMN => Dimethylbenzimidazole. Reduced FMN + Oxygen <=> Dimethylbenzimidazole + D-Erythrose 4-phosphate + H2O (R09083, EC 1.13.11.79). Catalysed by 5,6-dimethylbenzimidazole synthase: bluB (JHW40_15690).
- FMN => Reduced FMN. Reduced FMN + NADP+ <=> FMN + NADPH + H+ (R05706, EC 1.5.1.38). Catalysed by FMN reductase: JHW40_19165.

## Compounds on the reference map, across all species
FAD; GTP; FMN; D-Ribulose 5-phosphate; Dimethylallyl diphosphate; Riboflavin; Ribitol; Reduced riboflavin; 5-Amino-6-(5'-phosphoribosylamino)uracil; 2,5-Diamino-6-(5-phospho-D-ribosylamino)pyrimidin-4(3H)-one; FADH2; Prenol; Lumichrome; Reduced FMN; Dimethylbenzimidazole; 6,7-Dimethyl-8-(D-ribityl)lumazine; 5-Amino-6-(5'-phospho-D-ribitylamino)uracil; 5-Amino-6-(1-D-ribitylamino)uracil; 7-Hydroxy-6-methyl-8-ribityllumazine; L-3,4-Dihydroxybutan-2-one 4-phosphate; 2-Amino-5-formylamino-6-(5-phospho-D-ribosylamino)pyrimidin-4(3H)-one; 2,5-Diamino-6-(5-phospho-D-ribitylamino)pyrimidin-4(3H)-one; Dimethylallyl phosphate; Prenylated FMNH2

This pathway is Riboflavin metabolism - Paracoccus alcaliphilus.
KEGG pathway palp00740
Class: Metabolism > Metabolism of cofactors and vitamins

## Related pathways
- Pentose phosphate pathway; Pentose and glucuronate interconversions; Purine metabolism; Porphyrin metabolism; Terpenoid backbone biosynthesis
